Toll Like Receptor TLR6:TLR2 Cascade

Organism: Canis familiaris
Source: Reactome R-CFA-168188; GO: toll-like receptor TLR6:TLR2 signaling pathway (GO:0038124)

Inferred computationally, by protein orthology, from the curated human pathway; names of forms and residue numbers follow that pathway's proteins.

Parent pathway: Toll Like Receptor 2 (TLR2) Cascade
Sub-pathways:
- MyD88:MAL(TIRAP) cascade initiated on plasma membrane

References, PMID: 14977973

Members (sub-pathways included) (74): A0A8I3NUE4, A0A8I3PFZ3, A0A8I3PGB2, AGER, ALPK1, APP, ATF1, ATF2, CASP8, CHUK, CREB1, DUSP3, DUSP4, DUSP6, ECSIT, FOS, HMGB1, IKBKB, IKBKG, IRAK1, IRAK2, JUN, LOC119877539, LOC119877641, LRRC14, MAP2K3, MAP2K4, MAP2K6, MAP2K7, MAP3K1, MAP3K7, MAPK1, MAPK10, MAPK11, MAPK14, MAPK3, MAPK7, MAPK8, MAPK9, N4BP1, NFKB2, NFKBIA, NFKBIB, NKIRAS1, NLRC5, NLRX1, NOD1, NOD2, PELI1, PELI2, PELI3, PPP2CA, PPP2CB, PPP2R1A, PPP2R1B, PPP2R5D, RELA, RIPK2, RPS27A, RPS6KA1, RPS6KA2, RPS6KA5, S100A12, TAB1, TAB2, TAB3, TIFA, TIRAP, TRAF2, TRAF6, UBA52, UBE2V1, USP14, USP18